Organism: Saltatorellus ferox. Proteins placed by automatic annotation (unreviewed entries).

Sub-pathway: (S)-dihydroorotate from bicarbonate
Step 1 of 3: carbamoyl-phosphate synthase (glutamine-hydrolyzing) (EC 6.3.5.5); glutaminase (EC 3.5.1.2). Genes: carA (Poly30_52540, A0A518F028)
  hydrogencarbonate + L-glutamine + 2 ATP + H2O = carbamoyl phosphate + L-glutamate + 2 ADP + phosphate + 2 H(+) [RHEA:18633]
  L-glutamine + H2O = L-glutamate + NH4(+) [RHEA:15889]
Step 1 of 3: carbamoyl-phosphate synthase (glutamine-hydrolyzing) (EC 6.3.5.5); carbamoyl-phosphate synthase (ammonia) (EC 6.3.4.16). Genes: carB_2 (Poly30_53870, A0A518F0F9)
  hydrogencarbonate + L-glutamine + 2 ATP + H2O = carbamoyl phosphate + L-glutamate + 2 ADP + phosphate + 2 H(+) [RHEA:18633]
  hydrogencarbonate + NH4(+) + 2 ATP = carbamoyl phosphate + 2 ADP + phosphate + 2 H(+) [RHEA:18029]

Sub-pathway: orotate from (S)-dihydroorotate (quinone route)
Step 1 of 1: dihydroorotate dehydrogenase (quinone) (EC 1.3.5.2). Genes: pyrD (Poly30_46140, A0A518EY93)
  (S)-dihydroorotate + a quinone = orotate + a quinol [RHEA:30187]

Sub-pathway: UMP from orotate
Step 1 of 2: orotate phosphoribosyltransferase (EC 2.4.2.10). Genes: pyrE (Poly30_17150, A0A518EQ57)
  orotidine 5'-phosphate + diphosphate = orotate + 5-phospho-alpha-D-ribose 1-diphosphate [RHEA:10380]
Step 2 of 2: orotidine-5'-phosphate decarboxylase (EC 4.1.1.23). Genes: pyrF (Poly30_57120, A0A518F1E6)
  orotidine 5'-phosphate + H(+) = UMP + CO2 [RHEA:11596]

Not placed at a step:
Other members. Genes: pyrB (Poly30_39030, A0A518EW93)

Pathway: UMP biosynthesis via de novo pathway (pyrimidine metabolism) in Saltatorellus ferox.
